Acetoin degradation in Roseovarius atlanticus

Class: Ketone degradation. Proteins placed by automatic annotation (unreviewed entries).

Other members. Genes: XM53_07230 (A0A0T5NWZ7)
